Organism: Zea mays
Source: MapMan bin assignment (MapMan store resource 537)

Genes assigned to this bin (3):
- LOC100283198 (uncharacterized LOC100283198)
- LOC542589 (mitochondrial F1F0 ATP synthase epsilon subunit)
- Zm00001d046669

MapMan bin: Cellular respiration > oxidative phosphorylation > ATP synthase complex > peripheral MF1 subcomplex > subunit epsilon
Identifier: 2.4.6.2.6
Parent bin: Cellular respiration > oxidative phosphorylation > ATP synthase complex > peripheral MF1 subcomplex
